A KEGG organism pathway
Organism: Malassezia vespertilionis (Eukaryotes > Fungi > Basidiomycetes > Malasseziomycetes)
Derived from the reference map by orthology, which does not show that the pathway is active here.
Only part of this genome's gene assignments is listed here.

Genes
MVES1_004004 (80903515): molecular chaperone DnaK [K04043]
HSP60 (80902033): chaperonin GroEL [K04077; EC 5.6.1.7]
MVES1_000362 (80899869): exosome complex component CSL4 [K07573]
NOT5 (80902314): CCR4-NOT transcription complex subunit 3 [K12580]
MVES1_000834 (80900341): exosome complex component RRP43 [K12586]
MTR3 (80899792): exosome complex component MTR3 [K12587]
RRP6 (80902993): exosome complex exonuclease RRP6 [K12591; EC 3.1.13.-]
SKI2 (80899901): antiviral helicase SKI2 [K12599; EC 5.6.2.6]
SKI3 (80902879): superkiller protein 3 [K12600]
rec14 (80899919): WD repeat-containing protein 61 [K12602]
CDC39 (80900086): CCR4-NOT transcription complex subunit 1 [K12604]
CDC36 (80902522): CCR4-NOT transcription complex subunit 2 [K12605]
DHH1 (80901744): ATP-dependent RNA helicase DDX6/DHH1 [K12614; EC 5.6.2.7]
PAT1 (80901195): DNA topoisomerase 2-associated protein PAT1 [K12617]
RAT1 (80901627): 5'-3' exoribonuclease 2 [K12619; EC 3.1.13.-]
MVES1_001002 (80900509): U6 snRNA-associated Sm-like protein LSm3 [K12622]
MVES1_000191 (80899698): U6 snRNA-associated Sm-like protein LSm4 [K12623]
LSM5 (80900330): U6 snRNA-associated Sm-like protein LSm5 [K12624]
lsm7 (80902660): U6 snRNA-associated Sm-like protein LSm7 [K12626]
PAB1 (80901100): polyadenylate-binding protein [K13126]

The pathway described above: RNA degradation - Malassezia vespertilionis
KEGG pathway mves03018
Class: Genetic Information Processing > Folding, sorting and degradation

The correct processing, quality control and turnover of cellular RNA molecules are critical to many aspects in the expression of genetic information. In eukaryotes, two major pathways of mRNA decay exist and both pathways are initiated by poly(A) shortening of the mRNA. In the 5' to 3' pathway, this is followed by decapping which then permits the 5' to 3' exonucleolytic degradation of transcripts. In the 3' to 5' pathway, the exosome, a large multisubunit complex, plays a key role. The exosome exists in archaeal cells, too. In bacteria, endoribonuclease E, a key enzyme involved in RNA decay and processing, organizes a protein complex called degradosome. RNase E or R interacts with the phosphate-dependent exoribonuclease polynucleotide phosphorylase, DEAD-box helicases, and additional factors in the RNA-degrading complex.
